Pyridoxal 5'-phosphate biosynthesis in Bellilinea caldifistulae

Class: Cofactor biosynthesis. Proteins placed by automatic annotation (unreviewed entries).

Member: pyridoxal 5'-phosphate synthase (glutamine hydrolyzing) (EC 4.3.3.6). Genes: pdxS (AC812_01555, A0A0N8GNH8)
  aldehydo-D-ribose 5-phosphate + D-glyceraldehyde 3-phosphate + L-glutamine = pyridoxal 5'-phosphate + L-glutamate + phosphate + 3 H2O + H(+) [RHEA:31507]
Member: pyridoxal 5'-phosphate synthase (glutamine hydrolyzing) (EC 4.3.3.6); glutaminase (EC 3.5.1.2). Genes: pdxT (AC812_01560, A0A0P6XD05)
  aldehydo-D-ribose 5-phosphate + D-glyceraldehyde 3-phosphate + L-glutamine = pyridoxal 5'-phosphate + L-glutamate + phosphate + 3 H2O + H(+) [RHEA:31507]
  L-glutamine + H2O = L-glutamate + NH4(+) [RHEA:15889]
